Inositol phosphate metabolism in Serratia proteamaculans (strain 568)
Subsystem of Path2Models BMID000000140805, a genome-scale metabolic model of Serratia proteamaculans (strain 568). It holds 17 reactions and 21 genes.
The model assigns no subsystems; reactions are grouped by the KEGG pathway of their KEGG reaction, so a group may be only a fragment of its pathway. Arrows are two-way because the pipeline did not curate directions.

1. D-glyceraldehyde-3-phosphate aldose-ketose-isomerase, EC 5.3.1.1
   glycerone phosphate ⇌ D-glyceraldehyde 3-phosphate  (intracellular)
   Genes: Spro_4805 or MetaCyc_GI55_4905_MONOMER
   KEGG R01015

2. 1D-myo-Inositol 3-phosphate phosphohydrolase, EC 3.1.3.25
   H2O + 1D-myo-inositol 3-phosphate(2-) ⇌ myo-inositol + phosphate  (intracellular)
   Genes: Spro_3118 or Spro_3630
   KEGG R01187

3. myo-Inositol:NAD+ 2-oxidoreductase, EC 1.1.1.18
   H(+) + NADH(2-) + 2,4,6/3,5-pentahydroxycyclohexanone ⇌ myo-inositol + NAD(+)  (intracellular)
   Genes: Spro_2393 or Spro_4658
   KEGG R01183

4. 1D-myo-Inositol 4-phosphate phosphohydrolase, EC 3.1.3.25
   H2O + 1D-myo-inositol 4-phosphate(2-) ⇌ myo-inositol + phosphate  (intracellular)
   Genes: Spro_3118 or Spro_3630
   KEGG R01186

5. 1D-myo-Inositol 1-phosphate phosphohydrolase, EC 3.1.3.25
   H2O + 1D-myo-inositol 1-phosphate(2-) ⇌ myo-inositol + phosphate  (intracellular)
   Genes: Spro_3118 or Spro_3630 or MetaCyc_GI55_3181_MONOMER or MetaCyc_GI55_3704_MONOMER
   KEGG R01185

6. 3-Oxopropanoate:NAD+ oxidoreductase (decarboxylating, CoA-acetylating), EC 1.2.1.-, 1.2.1.18, 1.2.1.27
   CoA + 3-oxopropanoate + NAD(+) ⇌ NADH(2-) + CO(2) + acetyl-CoA(4-)  (intracellular)
   Genes: Spro_0606 or Spro_4663 or MetaCyc_GI55_631_MONOMER or MetaCyc_GI55_4756_MONOMER
   KEGG R00705

7. 3-Oxopropanoate:NADP+ oxidoreductase (decarboxylating, CoA-acetylating), EC 1.2.1.-, 1.2.1.18
   CO(2) + acetyl-CoA(4-) + NADPH ⇌ CoA + 3-oxopropanoate + NADP(+)  (intracellular)
   Genes: Spro_0606 or Spro_4663
   KEGG R00706

8. 2-Deoxy-5-keto-D-gluconic acid 6-phosphate Dihydroxyacetone phosphate-lyase, EC 4.1.2.13, 4.1.2.29
   3-oxopropanoate + glycerone phosphate ⇌ 6-phosphonato-5-dehydro-2-deoxy-D-gluconate(3-)  (intracellular)
   KEGG R05378

9. ATP:5-dehydro-2-deoxy-D-gluconate 6-phosphotransferase, EC 2.7.1.92
   H(+) + 6-phosphonato-5-dehydro-2-deoxy-D-gluconate(3-) + ADP ⇌ 5-dehydro-2-deoxy-D-gluconate + ATP  (intracellular)
   Genes: Spro_4660 or MetaCyc_GI55_4753_MONOMER
   KEGG R05661

10. 5-Deoxy-glucuranate isomerase, EC 5.3.1.-, 5.3.1.n1
   5-dehydro-2-deoxy-D-gluconate ⇌ 5-deoxy-D-glucuronate  (intracellular)
   Genes: Spro_4662
   KEGG R08503

11. 3D-(3,5/4)-Trihydroxycyclohexane-1,2-dione acylhydrolase (decyclizing), EC 3.7.1.-, 3.7.1.n2
   H(+) + 3D-3,5/4-trihydroxycyclohexane-1,2-dione + H2O ⇌ H(+) + 5-deoxy-D-glucuronate  (intracellular)
   Genes: Spro_4659
   KEGG R08603

12. D-chiro-inositol:NAD+ oxidoreductase, EC 1.1.1.18, 1.1.1.n6
   H(+) + NADH(2-) + 2D-2,3,5/4,6-pentahydroxycyclohexanone ⇌ 1D-chiro-inositol + NAD(+)  (intracellular)
   Genes: Spro_2393 or Spro_4658
   KEGG R09951

13. 1-Phosphatidyl-D-myo-inositol inositolphosphohydrolase, EC 3.1.4.3, 4.6.1.13
   H2O + a 1-phosphatidyl-1D-myo-inositol ⇌ 1,2-diacyl-sn-glycerol + 1D-myo-inositol 1-phosphate(2-)  (intracellular)
   Genes: Spro_4198
   KEGG R03332

14. 1-Phosphatidyl-1D-myo-inositol-4,5-bisphosphate inositoltrisphosphohydrolase, EC 3.1.4.11
   H2O + 1-phosphatidyl-1D-myo-inositol 3,4-bisphosphate ⇌ H(+) + 1D-myo-inositol 1,4,5-trisphosphate + 1,2-diacyl-sn-glycerol  (intracellular)
   KEGG R03435

15. 2,4,6/3,5-Pentahydroxycyclohexanone hydro-lyase, EC 4.2.1.44
   H(+) + 3D-3,5/4-trihydroxycyclohexane-1,2-dione + H2O ⇌ 2,4,6/3,5-pentahydroxycyclohexanone  (intracellular)
   Genes: Spro_2054 or Spro_4656
   KEGG R02782

16. R09952, EC 5.3.99.-, 5.3.99.n1
   2,4,6/3,5-pentahydroxycyclohexanone ⇌ 2D-2,3,5/4,6-pentahydroxycyclohexanone  (intracellular)
   Genes: Spro_4665
   KEGG R09952

17. myo-inositol-hexakisphosphate 4-phosphohydrolase, EC 3.1.3.26, 3.1.3.62
   H2O + 1D-myo-inositol hexakisphosphate ⇌ 1D-myo-inositol 1,2,3,5,6-pentakisphosphate(10-) + phosphate  (intracellular)
   Genes: MetaCyc_GI55_2977_MONOMER
   KEGG R03372

Genes: Spro_4805, MetaCyc_GI55_4905_MONOMER, Spro_0606, Spro_4663, MetaCyc_GI55_631_MONOMER, MetaCyc_GI55_4756_MONOMER, Spro_3118, Spro_3630, Spro_2393, Spro_4658, Spro_4198, MetaCyc_GI55_3181_MONOMER, MetaCyc_GI55_3704_MONOMER, Spro_2054, Spro_4656, Spro_4659, Spro_4662, Spro_4660, MetaCyc_GI55_4753_MONOMER, Spro_4665, MetaCyc_GI55_2977_MONOMER